CDP-diacylglycerol biosynthesis in Pseudomonas mangiferae

Class: Phospholipid metabolism. Proteins placed by automatic annotation (unreviewed entries).

Sub-pathway: CDP-diacylglycerol from sn-glycerol 3-phosphate
Step 1 of 3: glycerol-3-phosphate 1-O-acyltransferase (EC 2.3.1.15). Genes: plsB (FM069_06800, A0A553H135)
  sn-glycerol 3-phosphate + an acyl-CoA = a 1-acyl-sn-glycero-3-phosphate + CoA [RHEA:15325]
Step 2 of 3: 1-acylglycerol-3-phosphate O-acyltransferase (EC 2.3.1.51). Genes: FM069_02045 (A0A553H4Y0)
  a 1-acyl-sn-glycero-3-phosphate + an acyl-CoA = a 1,2-diacyl-sn-glycero-3-phosphate + CoA [RHEA:19709]
Step 3 of 3: phosphatidate cytidylyltransferase (EC 2.7.7.41). Genes: FM069_06950 (A0A553H167)
  a 1,2-diacyl-sn-glycero-3-phosphate + CTP + H(+) = a CDP-1,2-diacyl-sn-glycerol + diphosphate [RHEA:16229]
